A KEGG organism pathway
Organism: Halomonas huangheensis (Prokaryotes > Bacteria > other Gammaproteobacteria > Halomonas)
Genes are placed on KEGG's reference pathway by orthology. The organism may not use every step.

Genes
AR456_18310: type I secretion protein TolC [K12340]
AR456_13350: type I secretion protein TolC [K12340]
AR456_17250: type III secretion protein [K03222]
ssaR (AR456_17280): type III secretion system protein SsaR [K03226]
AR456_17290: type III secretion protein [K03228]
AR456_17295: translocation protein in type III secretion system, RhcU [K03229]
AR456_17215: type III secretion protein [K03230]
fliI (AR456_17265): type III secretion apparatus H+-transporting two-sector ATPase [K03224; EC 7.4.2.8]
AR456_17275: hypothetical protein [K03225]
AR456_17260: hypothetical protein [K03223]
secD (AR456_16280): preprotein translocase subunit SecD [K03072]
AR456_16285: preprotein translocase subunit SecF [K03074]
AR456_01630: preprotein translocase subunit SecE [K03073]
AR456_01250: preprotein translocase subunit SecG [K03075]
secY (AR456_01795): preprotein translocase subunit SecY [K03076]
AR456_16275: preprotein translocase subunit YajC [K03210]
AR456_20725: insertase [K03217]
secA (AR456_07535): preprotein translocase subunit SecA [K03070; EC 7.4.2.8]
AR456_02590: signal recognition particle-docking protein FtsY [K03110]
AR456_00175: preprotein translocase subunit SecB [K03071]
AR456_17420: RNA-binding protein [K03106; EC 3.6.5.4]
AR456_02980: preprotein translocase subunit TatA [K03116]
AR456_02970: twin-arginine protein translocation system subunit TatC [K03118]
AR456_18150: type IV secretion protein Rhs [K11904]
AR456_06740: type IV secretion protein Rhs [K11904]
AR456_09185: type IV secretion protein Rhs [K11904]
AR456_18165: fimbrial protein [K11903]
AR456_18195: hypothetical protein [K11906]
AR456_18170: hypothetical protein [K11891]
AR456_18180: hypothetical protein [K11891]
AR456_18185: type VI secretion system protein ImpK [K11892]
AR456_18200: ClpV1 family T6SS ATPase [K11907]

This pathway is Bacterial secretion system - Halomonas huangheensis.
KEGG pathway hhu03070
Class: Environmental Information Processing > Membrane transport
